Organism: Hoylesella shahii DSM 15611 = JCM 12083. Proteins placed by automatic annotation (unreviewed entries).

Sub-pathway: lipid IV(A) from (3R)-3-hydroxytetradecanoyl-[acyl-carrier-protein] and UDP-N-acetyl-alpha-D-glucosamine
Step 2 of 6: UDP-3-O-acyl-N-acetylglucosamine deacetylase (EC 3.5.1.108); 3-hydroxyacyl-[acyl-carrier-protein] dehydratase (EC 4.2.1.59). Genes: lpxC (EJ73_02445, A0A318HYI8)
  a UDP-3-O-[(3R)-3-hydroxyacyl]-N-acetyl-alpha-D-glucosamine + H2O = a UDP-3-O-[(3R)-3-hydroxyacyl]-alpha-D-glucosamine + acetate [RHEA:67816]
  a (3R)-hydroxyacyl-[ACP] = a (2E)-enoyl-[ACP] + H2O [RHEA:13097]
Step 6 of 6: tetraacyldisaccharide 4'-kinase (EC 2.7.1.130). Genes: lpxK (EJ73_00173, A0A318I180)
  a lipid A disaccharide + ATP = a lipid IVA + ADP + H(+) [RHEA:67840]

Pathway: lipid IV(A) biosynthesis (glycolipid biosynthesis) in Hoylesella shahii DSM 15611 = JCM 12083.
